Apoptosis - fly - Myotis daubentonii (Daubenton's bat)
KEGG pathway mdt04214
Organism: Myotis daubentonii (Daubenton's bat) (Eukaryotes > Animals > Mammals > Chiroptera)
Projected from a reference pathway through KEGG orthologs, so not all of it need apply to this organism.
Class: Cellular Processes > Cell growth and death

## Interactions and regulation (reference wiring, genes placed by orthology)
  ELF4/ELF1/ELF2 induces expression of CASP7.
  PRDX4/132228484 [PRDX2_4] inhibits XIAP.
  XIAP inhibits CASP7 and TRAF4.
  CASP7 inhibits BTF3L4/BTF3/132218422 [EGD1], LMNB1/LMNB2, EIF5/132227660 [EIF5] and PARP1.
  TRAF4 activates MAP3K5.
  MAP3K5 indirectly activates MAPK8/MAPK10/MAPK9.
  MAPK8/MAPK10/MAPK9 activates JUN by phosphorylation.
  JUN induces expression of DUSP10.
  DUSP10 inhibits MAPK8/MAPK10/MAPK9.
  EIF2AK3 activates ATF4.
  ATF4 inhibits and represses expression of XIAP.
  HTRA2 inhibits XIAP.
  CASP8 activates CASP7.
  EGFR activates KRAS.
  KRAS activates BRAF.
  BRAF activates MAPK1/MAPK3.
  The complex of STK3 + SAV1 + LATS2/LATS1 inhibits and represses expression of XIAP.
  ATM activates TP63.
  ATR activates TP63.
  TRAF6 activates the complex of TAB2 + MAP3K7.
  MAP3K7 activates MAP2K7 by phosphorylation.
  MAP2K7 activates MAPK8/MAPK10/MAPK9 by phosphorylation.

## Genes
  132218422: nascent polypeptide-associated complex subunit beta [K01527]
  BTF3L4 (132231088): nascent polypeptide-associated complex subunit beta [K01527]
  BTF3 (132233538): nascent polypeptide-associated complex subunit beta [K01527]
  APAF1 (132227137): apoptotic protease-activating factor [K02084]
  BOK (132238443): Bcl-2-related ovarian killer protein [K02561]
  TRAF6 (132241254): TNF receptor-associated factor 6 isoform X1 [K03175; EC 2.3.2.27]
  132227660: translation initiation factor 5 [K03262]
  EIF5 (132228546): translation initiation factor 5 [K03262]
  PRDX4 (132224421): peroxiredoxin-4 isoform X1 [K03386; EC 1.11.1.24]
  132228484: LOW QUALITY PROTEIN: peroxiredoxin-4-like [K03386; EC 1.11.1.24]
  EGFR (132211195): epidermal growth factor receptor isoform X1 [K04361; EC 2.7.10.1]
  BRAF (132242840): serine/threonine-protein kinase B-raf isoform X1 [K04365; EC 2.7.11.1]
  MAPK1 (132222289): mitogen-activated protein kinase 1 [K04371; EC 2.7.11.24]
  MAPK3 (132232782): mitogen-activated protein kinase 3 [K04371; EC 2.7.11.24]
  ATF4 (132226928): cyclic AMP-dependent transcription factor ATF-4 [K04374]
  CASP7 (132214348): caspase 7 [K04397; EC 3.4.22.60]
  CASP8 (132238125): caspase-8 isoform X1 [K04398; EC 3.4.22.61]
  TAB2 (132236801): TGF-beta-activated kinase 1 and MAP3K7-binding protein 2 isoform X1 [K04404]
  STK3 (132219684): serine/threonine-protein kinase 3 isoform X1 [K04412]
  MAP3K5 (132236918): mitogen-activated protein kinase kinase kinase 5 isoform X1 [K04426; EC 2.7.11.25]
  MAP3K7 (132237065): mitogen-activated protein kinase kinase kinase 7 isoform X1 [K04427; EC 2.7.11.25]
  MAP2K7 (132234663): dual specificity mitogen-activated protein kinase kinase 7 isoform X1 [K04431; EC 2.7.12.2]
  MAPK8 (132214715): mitogen-activated protein kinase 8 isoform X1 [K04440; EC 2.7.11.24]
  MAPK10 (132216708): mitogen-activated protein kinase 10 isoform X1 [K04440; EC 2.7.11.24]
  MAPK9 (132234601): mitogen-activated protein kinase 9 isoform X1 [K04440; EC 2.7.11.24]
  JUN (132231012): transcription factor Jun [K04448]
  XIAP (132224354): E3 ubiquitin-protein ligase XIAP [K04725; EC 2.3.2.27]
  AIFM1 (132224332): apoptosis-inducing factor 1 [K04727; EC 1.-.-.-]
  ATM (132240592): serine-protein kinase ATM isoform X1 [K04728; EC 2.7.11.1]
  TSPO (132225833): translocator protein [K05770]
  TSPO2 (132236554): translocator protein [K05770]
  MFN2 (132231672): mitofusin 2 [K06030; EC 3.6.5.-]
  ATR (132230599): serine/threonine-protein kinase ATR [K06640; EC 2.7.11.1]
  LMNB1 (132233305): lamin B [K07611]
  LMNB2 (132235231): lamin B [K07611]
  KRAS (132227384): GTPase KRas isoform X1 [K07827]
  RHOT1 (132218378): mitochondrial Rho GTPase 1 [K07870; EC 3.6.5.-]
  HTRA2 (132213178): HtrA serine peptidase 2 [K08669; EC 3.4.21.108]
  CYCS (132243042): cytochrome c [K08738]
  LATS2 (132228198): serine/threonine-protein kinase LATS1/2 [K08791; EC 2.7.11.1]
  LATS1 (132236796): serine/threonine-protein kinase LATS1/2 [K08791; EC 2.7.11.1]
  EIF2AK3 (132230629): eukaryotic translation initiation factor 2-alpha kinase 3 [K08860; EC 2.7.11.1]
  ELF4 (132224377): E74-like factor 1/2/4 [K09428]
  ELF1 (132228406): E74-like factor 1/2/4 [K09428]
  ELF2 (132235522): E74-like factor 1/2/4 [K09428]
  TRAF4 (132218300): TNF receptor-associated factor 4 [K09848]
  TP63 (132230230): tumor protein p63 [K10149]
  BIRC6 (132213486): baculoviral IAP repeat-containing protein 6 (apollon) [K10586; EC 2.3.2.23]
  SAV1 (132234937): scaffold protein salvador [K16686]
  DNM1L (132227440): dynamin 1-like protein [K17065; EC 3.6.5.5]
  DUSP10 (132222608): dual specificity protein phosphatase 10 [K20216; EC 3.1.3.16, 3.1.3.48]
  PARP1 (132222597): poly [ADP-ribose] polymerase 1 [K24070; EC 2.4.2.30]
